Olfactory transduction - Mesocricetus auratus (golden hamster)
KEGG pathway maua04740
Organism: Mesocricetus auratus (golden hamster) (Eukaryotes > Animals > Mammals > Rodents)
Genes are placed on KEGG's reference pathway by orthology. The organism may not use every step.
Class: Organismal Systems > Sensory system

Within the compact cilia of the olfactory receptor neurons (ORNs) a cascade of enzymatic activity transduces the binding of an odorant molecule to a receptor into an electrical signal that can be transmitted to the brain. Odorant molecules bind to a receptor protein (R) coupled to an olfactory specific Gs-protein (G) and activate a type III adenylyl cyclase (AC), increasing intracellular cAMP levels. cAMP targets an olfactory-specific cyclic-nucleotide gated ion channel (CNG), allowing cations, particularly Na and Ca, to flow down their electrochemical gradients into the cell, depolarizing the ORN. Furthermore, the Ca entering the cell is able to activate a Ca-activated Cl channel, which would allow Cl to flow out of the cell, thus further increasing the depolarization. Elevated intracellular Ca causes adaptation by at least two different molecular steps: inhibition of the activity of adenylyl cyclase via CAMKII-dependent phosphorylation and down-regulation of the affinity of the CNG channel to cAMP.

Interactions and regulation (reference wiring, genes placed by orthology)
  Key: -> activation, -| inhibition, => induced expression, =| repressed expression, --- binding, -+- dissociation, ..> indirect effect, -/- lost interaction, ... state change.
  101830220 [OLFR]/101837634 [OLFR]/121133463 [OLFR] -> Gnal group (Gnal, Gnb1, Gng7, Gng13)
  Gnal group -> Adcy3
  Adcy3 -> 3',5'-Cyclic AMP
  3',5'-Cyclic AMP -> Cnga2/Cnga4/101841738 [CNGB1]
  Calcium cation -> Ano2
  Calcium cation -> Ncald (binding/association)
  Ncald -> Gucy2d/101843871 [GUCY2D_E]
  Gucy2d/101843871 [GUCY2D_E] -> 3',5'-Cyclic GMP
  3',5'-Cyclic GMP -> Prkg1/Prkg2; Cnga3
  Grk2/Grk3 -| 101830220 [OLFR]/101837634 [OLFR]/121133463 [OLFR] (phosphorylation)
  3',5'-Cyclic AMP -> Prkaca/Prkacb
  Prkaca/Prkacb -| 101830220 [OLFR]/101837634 [OLFR]/121133463 [OLFR] (phosphorylation)
  Arrb1/Arrb2 -| 101830220 [OLFR]/101837634 [OLFR]/121133463 [OLFR] (phosphorylation)
  Rgs2 -| Adcy3
  3',5'-Cyclic GMP -> Pde2a
  Calcium cation -> Calm3 group (Calm3, Calm1, Calm2, Calml4, Calml6, 101825969 [CALM], 101833206 [CALM], 101840179 [CALM], 101840457 [CALM], 121136988 [CALM]) (binding/association)
  Calm3 group -| Cnga2/Cnga4/101841738 [CNGB1]
  Calm3 group -> Camk2g group (Camk2g, Camk2d, Camk2b, Camk2a); Pde1a/Pde1b/Pde1c
  Camk2g group -| Adcy3 (phosphorylation)

Genes
  Grk2 (101825875): beta-adrenergic receptor kinase 1 [K00910; EC 2.7.11.15]
  Grk3 (101842273): LOW QUALITY PROTEIN: beta-adrenergic receptor kinase 2 [K00910; EC 2.7.11.15]
  Calm3 (101823161): calmodulin-3 [K02183]
  101825969: calmodulin-1-like [K02183]
  Calm1 (101828975): calmodulin-1 [K02183]
  Calm2 (101832379): calmodulin-2 [K02183]
  101833206: calmodulin-A-like [K02183]
  Calml4 (101834468): calmodulin-like protein 4 [K02183]
  101840179: calmodulin-like protein 3 [K02183]
  101840457: calmodulin-4 [K02183]
  Calml6 (121135759): calmodulin-like protein 6 [K02183]
  121136988: calmodulin-alpha-like [K02183]
  101830220: olfactory receptor 56A3 [K04257]
  101837634: olfactory receptor 9I1-like [K04257]
  121133463: olfactory receptor 147 [K04257]
  Prkaca (101840885): cAMP-dependent protein kinase catalytic subunit alpha isoform X1 [K04345; EC 2.7.11.11]
  Prkacb (101841299): cAMP-dependent protein kinase catalytic subunit beta isoform X1 [K04345; EC 2.7.11.11]
  Arrb1 (101830519): beta-arrestin-1 isoform X3 [K04439]
  Arrb2 (101837931): beta-arrestin-2 isoform X1 [K04439]
  Camk2g (101830635): calcium/calmodulin-dependent protein kinase type II subunit gamma isoform X5 [K04515; EC 2.7.11.17]
  Camk2d (101833285): calcium/calmodulin-dependent protein kinase type II subunit delta isoform X1 [K04515; EC 2.7.11.17]
  Camk2b (101833722): calcium/calmodulin-dependent protein kinase type II subunit beta isoform X13 [K04515; EC 2.7.11.17]
  Camk2a (101841273): calcium/calmodulin-dependent protein kinase type II subunit alpha isoform X1 [K04515; EC 2.7.11.17]
  Gnb1 (101843384): guanine nucleotide-binding protein G(I)/G(S)/G(T) subunit beta-1 [K04536]
  Gng7 (101824998): guanine nucleotide-binding protein G(I)/G(S)/G(O) subunit gamma-7 [K04543]
  Gng13 (101841484): guanine nucleotide-binding protein G(I)/G(S)/G(O) subunit gamma-13 [K04547]
  Gnal (101826012): guanine nucleotide-binding protein G(olf) subunit alpha isoform X1 [K04633]
  Cnga2 (101823343): cyclic nucleotide-gated olfactory channel [K04949]
  Cnga3 (101833600): cyclic nucleotide-gated cation channel alpha-3 [K04950]
  Cnga4 (101827472): cyclic nucleotide-gated cation channel alpha-4 [K04951]
  101841738: cyclic nucleotide-gated cation channel beta-1 [K04952]
  Slc8a1 (101823918): sodium/calcium exchanger 1 isoform X1 [K05849]
  Slc8a2 (101828775): sodium/calcium exchanger 2 [K05849]
  Slc8a3 (101842252): sodium/calcium exchanger 3 isoform X2 [K05849]
  Prkg1 (101826743): cGMP-dependent protein kinase 1 isoform X1 [K07376; EC 2.7.11.12]
  Adcy3 (101844476): LOW QUALITY PROTEIN: adenylate cyclase type 3 [K08043; EC 4.6.1.1]
  Gucy2d (101837853): retinal guanylyl cyclase 1 [K12321; EC 4.6.1.2]
  101843871: guanylate cyclase D [K12321; EC 4.6.1.2]
  Slc24a4 (101824518): sodium/potassium/calcium exchanger 4 isoform X1 [K13752]
  Pde1a (101828595): calcium/calmodulin-dependent 3',5'-cyclic nucleotide phosphodiesterase 1A isoform X1 [K13755; EC 3.1.4.17]
  Pde1b (101830844): calcium/calmodulin-dependent 3',5'-cyclic nucleotide phosphodiesterase 1B isoform X1 [K13755; EC 3.1.4.17]
  Pde1c (101843288): calcium/calmodulin-dependent 3',5'-cyclic nucleotide phosphodiesterase 1C isoform X1 [K13755; EC 3.1.4.17]
  Rgs2 (101844293): regulator of G-protein signaling 2 [K18154]
  Pde2a (101839472): cGMP-dependent 3',5'-cyclic phosphodiesterase isoform X2 [K18283; EC 3.1.4.17]
  Prkg2 (101827998): cGMP-dependent protein kinase 2 isoform X1 [K19477; EC 2.7.11.12]
  Ano2 (101831891): anoctamin-2 [K19497]
  Ncald (101842425): neurocalcin-delta [K19695]
